A KEGG organism pathway
Organism: Rhizobium johnstonii (Prokaryotes > Bacteria > Alphaproteobacteria > Rhizobium)
The steps and any description are KEGG's general ones. This genome's genes are matched to them by orthology.

## Reaction sequence 1
1) Phosphatidylethanolamine => Phosphatidyl-N-methylethanolamine. S-Adenosyl-L-methionine + Phosphatidylethanolamine <=> S-Adenosyl-L-homocysteine + Phosphatidyl-N-methylethanolamine (R02056, EC 2.1.1.17). Catalysed by phosphatidylethanolamine/phosphatidyl-N-methylethanolamine N-methyltransferase: pmtA (RL0333), pmtA (RL1338), RL0471.
2) Phosphatidyl-N-methylethanolamine => Phosphatidyl-N-dimethylethanolamine. S-Adenosyl-L-methionine + Phosphatidyl-N-methylethanolamine <=> S-Adenosyl-L-homocysteine + Phosphatidyl-N-dimethylethanolamine (R03424, EC 2.1.1.71). Catalysed by phosphatidylethanolamine/phosphatidyl-N-methylethanolamine N-methyltransferase: pmtA, RL0471.
3) Phosphatidyl-N-dimethylethanolamine => Phosphatidylcholine. S-Adenosyl-L-methionine + Phosphatidyl-N-dimethylethanolamine <=> S-Adenosyl-L-homocysteine + Phosphatidylcholine (R01320, EC 2.1.1.71). Catalysed by phosphatidylethanolamine/phosphatidyl-N-methylethanolamine N-methyltransferase: pmtA, RL0471.

## Reaction sequence 2
1) Phosphatidate => CDP-diacylglycerol. CTP + Phosphatidate <=> Diphosphate + CDP-diacylglycerol (R01799, EC 2.7.7.41). Catalysed by phosphatidate cytidylyltransferase: cdsA (RL2226), pRL90200.
2) CDP-diacylglycerol => Phosphatidylserine. CDP-diacylglycerol + L-Serine <=> CMP + Phosphatidylserine (R01800, EC 2.7.8.8). Catalysed by CDP-diacylglycerol---serine O-phosphatidyltransferase: RL1532.
3) Phosphatidylserine => Phosphatidylethanolamine. Phosphatidylserine <=> Phosphatidylethanolamine + CO2 (R02055, EC 4.1.1.65). Catalysed by phosphatidylserine decarboxylase: psd (RL1533).

## Further reactions
* Phosphatidylcholine => Phosphatidate. Phosphatidylcholine + H2O <=> Phosphatidate + Choline (R01310, EC 3.1.4.4). Catalysed by phospholipase D1/2: pRL120739.
* 1,2-Diacyl-sn-glycerol => Phosphatidate. ATP + 1,2-Diacyl-sn-glycerol <=> ADP + Phosphatidate (R02240, EC 2.7.1.107). Catalysed by diacylglycerol kinase (ATP): dgkA (RL2780).
* 1,2-Diacyl-sn-glycerol => Diacylglycerylhomoserine. 1,2-Diacyl-sn-glycerol + S-Adenosyl-L-methionine <=> Diacylglycerylhomoserine + 5'-Methylthioadenosine (R09072). Catalysed by S-adenosylmethionine-diacylglycerol 3-amino-3-carboxypropyl transferase: btaA (RL3326).
* Diacylglycerylhomoserine => Diacylglyceryl-N,N,N-trimethylhomoserine. Diacylglycerylhomoserine + 3 S-Adenosyl-L-methionine <=> Diacylglyceryl-N,N,N-trimethylhomoserine + 3 S-Adenosyl-L-homocysteine (R09073). Catalysed by S-adenosylmethionine-diacylgycerolhomoserine-N-methlytransferase: btaB (RL3327).
* sn-Glycero-3-phosphocholine => sn-Glycerol 3-phosphate + Choline. sn-Glycero-3-phosphocholine + H2O <=> Choline + sn-Glycerol 3-phosphate (R01030, EC 3.1.4.46). Catalysed by glycerophosphoryl diester phosphodiesterase: RL1291, RL3131, pRL90114, pRL120015, pRL90266.
* sn-Glycerol 3-phosphate <=> Glycerone phosphate. sn-Glycerol 3-phosphate + NAD+ <=> Glycerone phosphate + NADH + H+ (R00842, EC 1.1.1.94). Catalysed by glycerol-3-phosphate dehydrogenase (NAD(P)+): gpsA (RL4493).
* 1-Acyl-sn-glycerol 3-phosphate => Phosphatidate. Phosphatidate + CoA <=> 1-Acyl-sn-glycerol 3-phosphate + Acyl-CoA (R02241, EC 2.3.1.51). Catalysed by 1-acyl-sn-glycerol-3-phosphate acyltransferase: RL4333.
* sn-Glycerol 3-phosphate <=> Glycerone phosphate. sn-Glycerol 3-phosphate + NADP+ <=> Glycerone phosphate + NADPH + H+ (R00844, EC 1.1.1.94). Catalysed by glycerol-3-phosphate dehydrogenase (NAD(P)+): gpsA.
* sn-Glycerol 3-phosphate <=> Glycerone phosphate. sn-Glycerol 3-phosphate + FAD <=> Glycerone phosphate + FADH2 (R00848, EC 1.1.5.3). Catalysed by glycerol-3-phosphate dehydrogenase: pRL120197, glyD (pRL90074), pRL120761.
* sn-Glycerol 3-phosphate => 1-Acyl-sn-glycerol 3-phosphate. Acyl phosphate + sn-Glycerol 3-phosphate <=> 1-Acyl-sn-glycerol 3-phosphate + Orthophosphate (R12241, EC 2.3.1.275). Catalysed by acyl phosphate:glycerol-3-phosphate acyltransferase: RL2428, RL1737.
* Phosphatidylethanolamine => Phosphatidate. Phosphatidylethanolamine + H2O <=> Ethanolamine + Phosphatidate (R02051, EC 3.1.4.4). Catalysed by phospholipase D1/2: pRL120739.
* Ethanolamine <=> Acetaldehyde. Ethanolamine <=> Acetaldehyde + Ammonia (R00749, EC 4.3.1.7). Catalysed by ethanolamine ammonia-lyase large subunit: eutB (RL4365); ethanolamine ammonia-lyase small subunit: eutC (RL4366).
* sn-Glycero-3-phosphoethanolamine => Ethanolamine + sn-Glycerol 3-phosphate. sn-Glycero-3-phosphoethanolamine + H2O <=> Ethanolamine + sn-Glycerol 3-phosphate (R01470, EC 3.1.4.46). Catalysed by glycerophosphoryl diester phosphodiesterase: RL1291, RL3131, pRL90114, pRL120015, pRL90266.
* 2-Acyl-sn-glycero-3-phosphoethanolamine => Phosphatidylethanolamine. Acyl-[acyl-carrier protein] + 2-Acyl-sn-glycero-3-phosphoethanolamine <=> Acyl-carrier protein + Phosphatidylethanolamine (R04864, EC 2.3.1.40). Catalysed by acyl-[acyl-carrier-protein]-phospholipid O-acyltransferase / long-chain-fatty-acid--[acyl-carrier-protein] ligase: RL1108.
* CDP-diacylglycerol + Phosphatidylglycerol => Cardiolipin. Phosphatidylglycerol + CDP-diacylglycerol <=> Cardiolipin + CMP (R02030, EC 2.7.8.41). Catalysed by cardiolipin synthase (CMP-forming): pgsA (RL1586).
* Phosphatidylglycerol => Cardiolipin. 2 Phosphatidylglycerol <=> Cardiolipin + Glycerol (R07390, EC 2.7.8.-). Catalysed by cardiolipin synthase A/B: cls (pRL110313).
* CDP-diacylglycerol => Phosphatidylcholine. CDP-diacylglycerol + Choline <=> CMP + Phosphatidylcholine (R05794, EC 2.7.8.24). Catalysed by phosphatidylcholine synthase: pcs (RL2370).

## Other genes on the map
* RL4090: putative lysophospholipase [K01048; EC 3.1.1.5]

Name of this pathway: Glycerophospholipid metabolism - Rhizobium johnstonii
KEGG pathway rle00564
Class: Metabolism > Lipid metabolism

## Modules complete in this genome
* Phosphatidylcholine (PC) biosynthesis, PE => PC (M00091)
* Phosphatidylethanolamine (PE) biosynthesis, PA => PS => PE (M00093)
